Organism: Vanilla planifolia
Source: MapMan bin assignment (PLAZA 5.0)

Phytochelatin synthase (1):
HPP92_025747

Class lambda S-transferase (2):
HPP92_000646, HPP92_000700

MapMan bin: External stimuli response > toxic compounds > arsenic > glutathione-mediated detoxification
Identifier: 26.7.2.3
Parent bin: External stimuli response > toxic compounds > arsenic
Child terms with annotated genes: External stimuli response > toxic compounds > arsenic > glutathione-mediated detoxification > phytochelatin synthase (PCS) (1); External stimuli response > toxic compounds > arsenic > glutathione-mediated detoxification > class lambda glutathione S-transferase (2)
